A KEGG organism pathway
Organism: Pyricularia oryzae (Eukaryotes > Fungi > Ascomycetes > Sordariomycetes)
Projected from a reference pathway through KEGG orthologs, so not all of it need apply to this organism.

Reaction sequence 1
1) D-Fructose 6-phosphate => D-Glucosamine 6-phosphate. L-Glutamine + D-Fructose 6-phosphate <=> L-Glutamate + D-Glucosamine 6-phosphate (R00768, EC 2.6.1.16). Catalysed by glutamine---fructose-6-phosphate transaminase (isomerizing): MGG_11597.
2) D-Glucosamine 6-phosphate => N-Acetyl-D-glucosamine 6-phosphate. Acetyl-CoA + D-Glucosamine 6-phosphate <=> CoA + N-Acetyl-D-glucosamine 6-phosphate (R02058, EC 2.3.1.4). Catalysed by glucosamine-phosphate N-acetyltransferase: MGG_02834.
3) N-Acetyl-D-glucosamine 6-phosphate <=> N-Acetyl-alpha-D-glucosamine 1-phosphate (R08193, EC 5.4.2.3). Catalysed by phosphoacetylglucosamine mutase: MGG_11383.
4) N-Acetyl-alpha-D-glucosamine 1-phosphate => UDP-N-acetyl-alpha-D-glucosamine. UTP + N-Acetyl-alpha-D-glucosamine 1-phosphate <=> Diphosphate + UDP-N-acetyl-alpha-D-glucosamine (R00416, EC 2.7.7.23). Catalysed by UDP-N-acetylglucosamine/UDP-N-acetylgalactosamine diphosphorylase: MGG_15671.

Reaction sequence 2
1) alpha-D-Glucose => alpha-D-Glucose 6-phosphate. ATP + alpha-D-Glucose <=> ADP + alpha-D-Glucose 6-phosphate (R01786, EC 2.7.1.1). Catalysed by hexokinase: MGG_00623, MGG_03041, MGG_09289.
2) alpha-D-Glucose 6-phosphate <=> D-Glucose 1-phosphate. D-Glucose 1-phosphate <=> alpha-D-Glucose 6-phosphate (R00959, EC 5.4.2.2). Catalysed by phosphoglucomutase: MGG_04495.
3) D-Glucose 1-phosphate <=> UDP-glucose. UTP + D-Glucose 1-phosphate <=> Diphosphate + UDP-glucose (R00289, EC 2.7.7.9). Catalysed by UTP--glucose-1-phosphate uridylyltransferase: MGG_01631.

Reaction sequence 3
1) D-Mannose => D-Mannose 6-phosphate. ATP + D-Mannose <=> ADP + D-Mannose 6-phosphate (R01326, EC 2.7.1.1). Catalysed by hexokinase: MGG_00623, MGG_03041, MGG_09289.
2) D-Mannose 6-phosphate <=> D-Mannose 1-phosphate (R01818, EC 5.4.2.8). Catalysed by phosphomannomutase: MGG_01637.
3) D-Mannose 1-phosphate <=> GDP-mannose. GTP + D-Mannose 1-phosphate <=> Diphosphate + GDP-mannose (R00885, EC 2.7.7.13). Catalysed by mannose-1-phosphate guanylyltransferase: MGG_01288, MGG_05936.

Reaction sequence 4
1) alpha-D-Galactose => alpha-D-Galactose 1-phosphate. ATP + alpha-D-Galactose <=> ADP + alpha-D-Galactose 1-phosphate (R01092, EC 2.7.1.6). Catalysed by galactokinase: MGG_05440.
2) alpha-D-Galactose 1-phosphate <=> UDP-alpha-D-galactose. UDP-glucose + alpha-D-Galactose 1-phosphate <=> D-Glucose 1-phosphate + UDP-alpha-D-galactose (R00955, EC 2.7.7.12). Catalysed by UDPglucose--hexose-1-phosphate uridylyltransferase: MGG_05098.

Reaction sequence 5
1) UDP-glucose <=> UDP-alpha-D-galactose (R00291, EC 5.1.3.2). Catalysed by UDP-glucose 4-epimerase: MGG_08012.
2) UDP-alpha-D-galactose <=> UDP-alpha-D-galactofuranose (R00505, EC 5.4.99.9). Catalysed by UDP-galactopyranose mutase: MGG_06695.

Further reactions
  N-Acetyl-alpha-D-galactosamine 1-phosphate <=> UDP-N-acetyl-D-galactosamine. UTP + N-Acetyl-alpha-D-galactosamine 1-phosphate <=> Diphosphate + UDP-N-acetyl-D-galactosamine (R10183, EC 2.7.7.83). Catalysed by UDP-N-acetylglucosamine/UDP-N-acetylgalactosamine diphosphorylase: MGG_15671.
  D-Fructose 6-phosphate <=> D-Mannose 6-phosphate. D-Mannose 6-phosphate <=> D-Fructose 6-phosphate (R00772, EC 5.3.1.8). Catalysed by mannose-6-phosphate isomerase: MGG_10677.
  D-Glucosamine 6-phosphate => D-Fructose 6-phosphate. D-Glucosamine 6-phosphate + H2O <=> D-Fructose 6-phosphate + Ammonia (R00765, EC 3.5.99.6). Catalysed by glucosamine-6-phosphate deaminase: MGG_00625.
  UDP-N-acetyl-alpha-D-glucosamine => Chitin. UDP-N-acetyl-alpha-D-glucosamine + Chitin <=> UDP + Chitin (R02335, EC 2.4.1.16). Catalysed by chitin synthase: MGG_01802, MGG_04145, MGG_06064, MGG_09551, MGG_09962, MGG_13013, MGG_13014.
  Chitin => N-Acetyl-D-glucosamine. Chitin + H2O <=> N-Acetyl-D-glucosamine + Chitin (R01206, EC 3.2.1.14). Catalysed by chitinase: MGG_00086, MGG_01247, MGG_01336, MGG_03599, MGG_04534, MGG_04732, MGG_05533, MGG_07927, MGG_08458, MGG_10333, MGG_11231.
  N-Acetyl-D-glucosamine 6-phosphate => D-Glucosamine 6-phosphate. N-Acetyl-D-glucosamine 6-phosphate + H2O <=> D-Glucosamine 6-phosphate + Acetate (R02059, EC 3.5.1.25). Catalysed by N-acetylglucosamine-6-phosphate deacetylase: MGG_00620.
  D-Glucosamine => D-Glucosamine 6-phosphate. ATP + D-Glucosamine <=> ADP + D-Glucosamine 6-phosphate (R01961, EC 2.7.1.1). Catalysed by hexokinase: MGG_00623, MGG_03041, MGG_09289.
  D-Glucosaminide => D-Glucosamine. D-Glucosamine + D-Glucosaminide <=> D-Glucosaminide + H2O (R01966, EC 3.2.1.165). Catalysed by exo-1,4-beta-D-glucosaminidase: MGG_05864.
  Chitin => Chitobiose. Chitin + H2O <=> Chitobiose + Chitin (R02334, EC 3.2.1.14). Catalysed by chitinase: MGG_00086, MGG_01247, MGG_01336, MGG_03599, MGG_04534, MGG_04732, MGG_05533, MGG_07927, MGG_08458, MGG_10333, MGG_11231.
  Chitobiose => N-Acetyl-D-glucosamine. Chitobiose + H2O <=> 2 N-Acetyl-D-glucosamine (R00022, EC 3.2.1.52). Catalysed by beta-N-acetylhexosaminidase: MGG_00621; hexosaminidase: MGG_09922, MGG_12291, MGG_13429.
  alpha-D-Glucose 6-phosphate <=> beta-D-Fructose 6-phosphate (R02740, EC 5.3.1.9). Catalysed by glucose-6-phosphate isomerase: MGG_12822.
  alpha-D-Glucose 6-phosphate <=> D-Fructose 6-phosphate (R13199, EC 5.3.1.9). Catalysed by glucose-6-phosphate isomerase: MGG_12822.
  1,4-beta-D-Xylan => D-Xylose. D-Xylose + 1,4-beta-D-Xylan <=> 1,4-beta-D-Xylan + H2O (R01433, EC 3.2.1.37). Catalysed by xylan 1,4-beta-xylosidase: MGG_14303; xylan 1,4-beta-xylosidase: MGG_08985, MGG_12489, MGG_15961.
  Arabinan => L-Arabinose. Arabinan + H2O <=> Arabinan + L-Arabinose (R01762, EC 3.2.1.55). Catalysed by alpha-L-arabinofuranosidase: MGG_01147, MGG_01389, MGG_05809; non-reducing end alpha-L-arabinofuranosidase: MGG_06009.
  D-Fructose => D-Fructose 6-phosphate. ATP + D-Fructose <=> ADP + D-Fructose 6-phosphate (R00760, EC 2.7.1.1). Catalysed by hexokinase: MGG_00623, MGG_03041, MGG_09289.

Compounds on the reference map, across all species
UDP-glucose; D-Glucose; UDP-N-acetyl-alpha-D-glucosamine; UDP-alpha-D-galactose; D-Fructose 6-phosphate; D-Fructose; GDP-mannose; D-Glucose 1-phosphate; N-Acetyl-D-glucosamine; D-Mannose; UDP-glucuronate; D-Xylose; UDP-D-xylose; D-Glucuronate; UDP-N-acetyl-D-galactosamine; D-Arabinose; L-Arabinose; alpha-D-Glucose; D-Mannose 6-phosphate; GDP-L-fucose; D-Glucosamine; D-Galacturonate; D-Glucosamine 6-phosphate; N-Acetyl-D-glucosamine 6-phosphate; GDP-glucose; alpha-D-Galactose 1-phosphate; Chitin; ADP-glucose; CDP-glucose; UDP-D-galacturonate; D-Mannose 1-phosphate; N-Acetyl-D-mannosamine; alpha-D-Glucose 6-phosphate; Pectin; Chitosan; dTDP-glucose; UDP-L-arabinose; GDP-D-mannuronate; alpha-D-Galactose; L-Fucose; UDP-N-acetylmuramate; N-Acetyl-D-galactosamine; UDP-N-acetyl-D-mannosamine; UDP-apiose; Chitobiose; D-Galactosamine; GDP-L-galactose; 1,4-beta-D-Xylan; Arabinan; N-Acetylmuramate; L-Fucose 1-phosphate; UDP-alpha-D-galactofuranose; alpha-D-Xylose 1-phosphate; beta-L-Arabinose 1-phosphate; 1-Phospho-alpha-D-galacturonate; N-Acetyl-D-mannosamine 6-phosphate; N-Acetyl-alpha-D-glucosamine 1-phosphate; UDP-N-acetyl-3-(1-carboxyvinyl)-D-glucosamine; D-Glucuronate 1-phosphate; D-Glucosaminide; alpha-D-Glucosamine 1-phosphate; N-Acetyl-D-galactosamine 6-phosphate; D-Galactosamine 6-phosphate; UDP-6-sulfoquinovose; GDP-L-gulose; alpha-D-Arabinopyranose 1-phosphate; N-Acetylmuramic acid 6-phosphate; GDP-D-arabinopyranose; N-Acetyl-alpha-D-galactosamine 1-phosphate; UDP-L-arabinofuranose; 1,6-Anhydro-N-acetyl-beta-muramate; N-Acetylmuramic acid alpha-1-phosphate; alpha-D-Galactosamine 1-phosphate

This pathway is Amino sugar and nucleotide sugar metabolism - Pyricularia oryzae.
KEGG pathway mgr00520
Class: Metabolism > Glycan biosynthesis and metabolism

Modules complete in this genome
  UDP-Glc biosynthesis, Glc => UDP-Glc (M00549)
  UDP-Gal biosynthesis, Gal => UDP-Gal (M00554)
  UDP-GlcNAc biosynthesis, eukaryotes, Fru-6P => UDP-GlcNAc (M00892)
  UDP-Galf biosynthesis, UDP-Glc => UDP-Galf (M01004)
  GDP-Man biosynthesis, Man => GDP-Man (M01015)
  GDP-Man biosynthesis, Fru-6P => GDP-Man (M01000)

Related pathways
  Glycolysis / Gluconeogenesis; Pentose and glucuronate interconversions; Fructose and mannose metabolism; Galactose metabolism; Ascorbate and aldarate metabolism; Starch and sucrose metabolism; N-Glycan biosynthesis; Biosynthesis of various nucleotide sugars
